A KEGG organism pathway
Organism: Amycolatopsis carbonis (Prokaryotes > Bacteria > Actinomycetota > Amycolatopsis)
Projected from a reference pathway through KEGG orthologs, so not all of it need apply to this organism.

Genes
QRX50_03425: NADP-dependent isocitrate dehydrogenase [K00031; EC 1.1.1.42]
QRX50_15010: acyl-CoA dehydrogenase [K00232; EC 1.3.3.6]
QRX50_43560: FAD-dependent oxidoreductase [K00273; EC 1.4.3.3]
QRX50_02690: hydroxymethylglutaryl-CoA lyase [K01640; EC 4.1.3.4]
QRX50_28340: hydroxymethylglutaryl-CoA lyase [K01640; EC 4.1.3.4]
QRX50_41655: hydroxymethylglutaryl-CoA lyase [K01640; EC 4.1.3.4]
QRX50_41215: CaiB\/BaiF CoA-transferase family protein [K01796; EC 5.1.99.4]
QRX50_44695: CaiB\/BaiF CoA-transferase family protein [K01796; EC 5.1.99.4]
QRX50_02600: AMP-binding protein [K01897; EC 6.2.1.3]
QRX50_05070: AMP-binding protein [K01897; EC 6.2.1.3]
QRX50_09785: class I adenylate-forming enzyme family protein [K01897; EC 6.2.1.3]
QRX50_24610: AMP-binding protein [K01897; EC 6.2.1.3]
QRX50_25990: AMP-binding protein [K01897; EC 6.2.1.3]
QRX50_32735: AMP-binding protein [K01897; EC 6.2.1.3]
QRX50_40460: long-chain fatty acid--CoA ligase [K01897; EC 6.2.1.3]
QRX50_42370: AMP-binding protein [K01897; EC 6.2.1.3]
QRX50_44880: long-chain fatty acid--CoA ligase [K01897; EC 6.2.1.3]
nudC (QRX50_01785): (GenBank) NAD(+) diphosphatase [K03426; EC 3.6.1.22]
QRX50_18900: catalase [K03781; EC 1.11.1.6]
QRX50_33375: catalase family peroxidase [K03781; EC 1.11.1.6]
QRX50_40720: catalase [K03781; EC 1.11.1.6]
QRX50_12625: superoxide dismutase [K04564; EC 1.15.1.1]
QRX50_10375: superoxide dismutase [K04565; EC 1.15.1.1]

Name of this pathway: Peroxisome - Amycolatopsis carbonis
KEGG pathway acab04146
Class: Cellular Processes > Transport and catabolism
